Nitrogen metabolism in Malassezia pachydermatis

Class: Energy metabolism. Proteins placed by automatic annotation (unreviewed entries).

Member: glutamate synthase (NADH) (EC 1.4.1.14). Genes: Malapachy_3588 (A0A0M8MXR4)
  2 L-glutamate + NAD(+) = L-glutamine + 2-oxoglutarate + NADH + H(+) [RHEA:13753]
